Protein glycosylation in Mycena sanguinolenta

Class: Protein modification. Proteins placed by automatic annotation (unreviewed entries).

Member: UDP-N-acetylglucosamine--dolichyl-phosphate N-acetylglucosaminephosphotransferase (EC 2.7.8.15). Genes: MSAN_01846600 (A0A8H7CS30)
  a di-trans,poly-cis-dolichyl phosphate + UDP-N-acetyl-alpha-D-glucosamine = an N-acetyl-alpha-D-glucosaminyl-diphospho-di-trans,poly-cis-dolichol + UMP [RHEA:13289]
Member: dolichyl-phosphate-mannose--protein mannosyltransferase (EC 2.4.1.109). Genes: MSAN_00691700 (A0A8H6Z595), MSAN_00414400 (A0A8H6ZFF4), MSAN_01379300 (A0A8H7D084)
  a di-trans,poly-cis-dolichyl beta-D-mannosyl phosphate + L-seryl-[protein] = 3-O-(alpha-D-mannosyl)-L-seryl-[protein] + a di-trans,poly-cis-dolichyl phosphate + H(+) [RHEA:17377]
  a di-trans,poly-cis-dolichyl beta-D-mannosyl phosphate + L-threonyl-[protein] = 3-O-(alpha-D-mannosyl)-L-threonyl-[protein] + a di-trans,poly-cis-dolichyl phosphate + H(+) [RHEA:53396]
Member: dolichyl-phosphate beta-D-mannosyltransferase (EC 2.4.1.83). Genes: MSAN_00982100 (A0A8H6YLE7), MSAN_02380900 (A0A8H7CF69)
  a di-trans,poly-cis-dolichyl phosphate + GDP-alpha-D-mannose = a di-trans,poly-cis-dolichyl beta-D-mannosyl phosphate + GDP [RHEA:21184]
Member: dolichyl-diphosphooligosaccharide--protein glycotransferase (EC 2.4.99.18). Genes: MSAN_01518300 (A0A8H6Y4U4)
  a di-trans,poly-cis-dolichyl diphosphooligosaccharide + L-asparaginyl-[protein] = N(4)-(oligosaccharide-(1->4)-N-acetyl-beta-D-glucosaminyl-(1->4)-N-acetyl-beta-D-glucosaminyl)-L-asparaginyl-[protein] + a di-trans,poly-cis-dolichyl diphosphate + H(+) [RHEA:22980]
Member: GDP-Man:Man3GlcNAc2-PP-dolichol alpha-1,2-mannosyltransferase (EC 2.4.1.131). Genes: MSAN_02433900 (A0A8H7CD39), MSAN_00542500 (A0A8H7DFA3)
  an alpha-D-Man-(1->3)-[alpha-D-Man-(1->6)]-beta-D-Man-(1->4)-beta-D-GlcNAc-(1->4)-alpha-D-GlcNAc-diphospho-di-trans,poly-cis-dolichol + 2 GDP-alpha-D-mannose = an alpha-D-Man-(1->2)-alpha-D-Man-(1->2)-alpha-D-Man-(1->3)-[alpha-D-Man-(1->6)]-beta-D-Man-(1->4)-beta-D-GlcNAc-(1->4)-alpha-D-GlcNAc-diphospho-di-trans,poly-cis-dolichol + 2 GDP + 2 H(+) [RHEA:29523]
Member: dolichyl-P-Man:Man5GlcNAc2-PP-dolichol alpha-1,3-mannosyltransferase (EC 2.4.1.258). Genes: MSAN_00989300 (A0A8H7D5S2)
  an alpha-D-Man-(1->2)-alpha-D-Man-(1->2)-alpha-D-Man-(1->3)-[alpha-D-Man-(1->6)]-beta-D-Man-(1->4)-beta-D-GlcNAc-(1->4)-alpha-D-GlcNAc-diphospho-di-trans,poly-cis-dolichol + a di-trans,poly-cis-dolichyl beta-D-mannosyl phosphate = an alpha-D-Man-(1->2)-alpha-D-Man-(1->2)-alpha-D-Man-(1->3)-[alpha-D-Man-(1->3)-alpha-D-Man-(1->6)]-beta-D-Man-(1->4)-beta-D-GlcNAc-(1->4)-alpha-D-GlcNAc-diphospho-di-trans,poly-cis-dolichol + a di-trans,poly-cis-dolichyl phosphate + H(+) [RHEA:29527]
Member: dolichyl-P-Man:Man7GlcNAc2-PP-dolichol alpha-1,6-mannosyltransferase (EC 2.4.1.260). Genes: MSAN_01655700 (A0A8H7CWU6)
  an alpha-D-Man-(1->2)-alpha-D-Man-(1->2)-alpha-D-Man-(1->3)-[alpha-D-Man-(1->2)-alpha-D-Man-(1->3)-alpha-D-Man-(1->6)]-beta-D-Man-(1->4)-beta-D-GlcNAc-(1->4)-alpha-D-GlcNAc-diphospho-di-trans,poly-cis-dolichol + a di-trans,poly-cis-dolichyl beta-D-mannosyl phosphate = an alpha-D-Man-(1->2)-alpha-D-Man-(1->2)-alpha-D-Man-(1->3)-[alpha-D-Man-(1->2)-alpha-D-Man-(1->3)-[alpha-D-Man-(1->6)]-alpha-D-Man-(1->6)]-beta-D-Man-(1->4)-beta-D-GlcNAc-(1->4)-alpha-D-GlcNAc-diphospho-di-trans,poly-cis-dolichol + a di-trans,poly-cis-dolichyl phosphate + H(+) [RHEA:29535]
Member: dolichyl-P-Glc:Glc1Man9GlcNAc2-PP-dolichol alpha-1,3-glucosyltransferase (EC 2.4.1.265). Genes: MSAN_01440000 (A0A8H7CYR7)
  an alpha-D-Glc-(1->3)-alpha-D-Man-(1->2)-alpha-D-Man-(1->2)-alpha-D-Man-(1->3)-[alpha-D-Man-(1->2)-alpha-D-Man-(1->3)-[alpha-D-Man-(1->2)-alpha-D-Man-(1->6)]-alpha-D-Man-(1->6)]-beta-D-Man-(1->4)-beta-D-GlcNAc-(1->4)-alpha-D-GlcNAc-diphospho-di-trans,poly-cis-dolichol + a di-trans,poly-cis-dolichyl beta-D-glucosyl phosphate = an alpha-D-Glc-(1->3)-alpha-D-Glc-(1->3)-alpha-D-Man-(1->2)-alpha-D-Man-(1->2)-alpha-D-Man-(1->3)-[alpha-D-Man-(1->2)-alpha-D-Man-(1->3)-[alpha-D-Man-(1->2)-alpha-D-Man-(1->6)]-alpha-D-Man-(1->6)]-beta-D-Man-(1->4)-beta-D-GlcNAc-(1->4)-alpha-D-GlcNAc-diphospho-di-trans,poly-cis-dolichol + a di-trans,poly-cis-dolichyl phosphate + H(+) [RHEA:31307]
Member: dolichyl-phosphate-mannose--protein mannosyltransferase (EC 2.4.1.109). Genes: MSAN_00395500 (A0A8H6ZDW2)
  a di-trans,poly-cis-dolichyl beta-D-mannosyl phosphate + L-threonyl-[protein] = 3-O-(alpha-D-mannosyl)-L-threonyl-[protein] + a di-trans,poly-cis-dolichyl phosphate + H(+) [RHEA:53396]
  a di-trans,poly-cis-dolichyl beta-D-mannosyl phosphate + L-seryl-[protein] = 3-O-(alpha-D-mannosyl)-L-seryl-[protein] + a di-trans,poly-cis-dolichyl phosphate + H(+) [RHEA:17377]
Other members. Genes: MSAN_02225200 (A0A8H6XBE6), MSAN_02178000 (A0A8H6XE06), MSAN_01861200 (A0A8H6XQU7), MSAN_01902000 (A0A8H6XR78), MSAN_01446900 (A0A8H6Y6R6), MSAN_01414400 (A0A8H6Y9N1), MSAN_01004200 (A0A8H6YLQ9), MSAN_00959400 (A0A8H6YTR2), MSAN_00959300 (A0A8H6YXH1), MSAN_00811800 (A0A8H6YZA3), MSAN_00681900 (A0A8H6Z529), MSAN_00707900 (A0A8H6Z6J7), MSAN_01405700 (A0A8H7CYF8)
